A KEGG organism pathway
Organism: Acidithiobacillus ferridurans (Prokaryotes > Bacteria > other Pseudomonadota > Acidithiobacillus)
Derived from the reference map by orthology, which does not show that the pathway is active here.

## Genes
* AFERRID_02710: 5-formyltetrahydrofolate cyclo-ligase [K01934; EC 6.3.3.2]
* AFERRID_11040: Serine hydroxymethyltransferase [K00600; EC 2.1.2.1]

This pathway is Folate transport and metabolism - Acidithiobacillus ferridurans.
KEGG pathway afj04981
Class: Organismal Systems > Digestive system
